One subsystem of EMBL GEMs Reichenbachiella agariperforans DSM 26134, a genome-scale metabolic model of Reichenbachiella agariperforans DSM 26134: 3 reactions and 2 genes.
The model file names no subsystems; reactions are grouped by the subsystem or pathway that their identifiers have in BiGG, VMH, KEGG or MetaCyc, so a group may be only a fragment of its pathway.

- ATP + CoA + Hexadecanoate (n-C16:0) → AMP + Palmitoyl-CoA (n-C16:0CoA) + Diphosphate in the cytosol. Fatty acid  CoA ligase  hexadecanoate (EC 6.2.1.3), encoded by WP_073120891.1 or WP_073121025.1.
- ATP + CoA + Hexadecenoate (n-C16:1) → AMP + Hexadecenoyl-CoA (n-C16:1CoA) + Diphosphate in the cytosol. Fatty acid  CoA ligase  hexadecenoate, encoded by WP_073120891.1.
- ATP + CoA + Octadecenoate (n-C18:1) → AMP + Octadecenoyl-CoA (n-C18:1CoA) + Diphosphate in the cytosol. Fatty acid  CoA ligase  octadecenoate, encoded by WP_073120891.1.

Subsystem: Fatty acid activation